Organism: Capsicum annuum
Source: MapMan bin assignment (PLAZA 5.0)

Genes assigned to this bin (1):
- CAN.G585.22

MapMan bin: Vesicle trafficking > post-Golgi trafficking > vesicle tethering > HOPS/CORVET tethering complexes > component VPS16/VCL1
Identifier: 22.3.4.9.2
Parent bin: Vesicle trafficking > post-Golgi trafficking > vesicle tethering > HOPS/CORVET tethering complexes
